Organism: Nocardioides flavescens. Proteins placed by automatic annotation (unreviewed entries).

Sub-pathway: adenosylcobalamin from cob(II)yrinate a,c-diamide
Step 2 of 7: corrinoid adenosyltransferase (EC 2.5.1.17). Genes: GRQ65_20190 (A0A6L7F3Q4)
  2 cob(II)alamin + reduced [electron-transfer flavoprotein] + 2 ATP = 2 adenosylcob(III)alamin + 2 triphosphate + oxidized [electron-transfer flavoprotein] + 3 H(+) [RHEA:28671]
  2 cob(II)yrinate a,c diamide + reduced [electron-transfer flavoprotein] + 2 ATP = 2 adenosylcob(III)yrinate a,c-diamide + 2 triphosphate + oxidized [electron-transfer flavoprotein] + 3 H(+) [RHEA:11528]
Step 5 of 7: adenosylcobinamide-phosphate guanylyltransferase (EC 2.7.7.62); adenosylcobinamide kinase (EC 2.7.1.156). Genes: GRQ65_21910 (A0A6L7F4S6)
  adenosylcob(III)inamide phosphate + GTP + H(+) = adenosylcob(III)inamide-GDP + diphosphate [RHEA:22712]
  adenosylcob(III)inamide + ATP = adenosylcob(III)inamide phosphate + ADP + H(+) [RHEA:15769]
  adenosylcob(III)inamide + GTP = adenosylcob(III)inamide phosphate + GDP + H(+) [RHEA:15765]
Step 7 of 7: adenosylcobinamide-GDP ribazoletransferase (EC 2.7.8.26). Genes: cobS (GRQ65_21915, A0A6L7F4U3)
  alpha-ribazole + adenosylcob(III)inamide-GDP = adenosylcob(III)alamin + GMP + H(+) [RHEA:16049]
  alpha-ribazole 5'-phosphate + adenosylcob(III)inamide-GDP = adenosylcob(III)alamin 5'-phosphate + GMP + H(+) [RHEA:23560]

Not placed at a step:
Other members. Genes: GRQ65_02750 (A0A6L7EMA6), cbiT (GRQ65_02735, A0A6L7EPD2), GRQ65_02740 (A0A6L7EXP0), cobJ (GRQ65_02755, A0A6L7F0R9), cobQ (GRQ65_21895, A0A6L7F4Q4), GRQ65_21900 (A0A6L7F4V0)

Pathway: adenosylcobalamin biosynthesis (cofactor biosynthesis) in Nocardioides flavescens.
